Homologous recombination - Shewanella sp. FDAARGOS_354
KEGG pathway shf03440
Organism: Shewanella sp. FDAARGOS_354 (Prokaryotes > Bacteria > other Gammaproteobacteria > Shewanella)
Derived from the reference map by orthology, which does not show that the pathway is active here.
Class: Genetic Information Processing > Replication and repair

## Genes
  recJ (CEQ32_11680): single-stranded-DNA-specific exonuclease RecJ [K07462; EC 3.1.-.-]
  CEQ32_10010: single-stranded DNA-binding protein [K03111]
  CEQ32_19520: single-stranded DNA-binding protein [K03111]
  CEQ32_16275: DNA replication and repair protein RecF [K03629]
  recO (CEQ32_09215): DNA repair protein RecO [K03584]
  CEQ32_06210: recombination protein RecR [K06187]
  recA (CEQ32_21920): DNA recombination/repair protein RecA [K03553]
  CEQ32_16030: DNA polymerase I [K02335; EC 2.7.7.7]
  CEQ32_04995: Holliday junction branch migration protein RuvA [K03550]
  CEQ32_04990: Holliday junction branch migration DNA helicase RuvB [K03551; EC 5.6.2.4]
  CEQ32_05000: crossover junction endodeoxyribonuclease RuvC [K01159; EC 3.1.21.10]
  CEQ32_18165: DNA helicase RecG [K03655; EC 5.6.2.4]
  recB (CEQ32_03505): exodeoxyribonuclease V subunit beta [K03582; EC 3.1.11.5]
  recC (CEQ32_03510): exodeoxyribonuclease V subunit gamma [K03583; EC 3.1.11.5]
  recD (CEQ32_03500): exodeoxyribonuclease V subunit alpha [K03581; EC 3.1.11.5]
  CEQ32_07965: DNA polymerase III subunit alpha [K02337; EC 2.7.7.7]
  CEQ32_16270: DNA polymerase III subunit beta [K02338; EC 2.7.7.7]
  CEQ32_06220: DNA polymerase III subunit gamma/tau [K02343; EC 2.7.7.7]
  holA (CEQ32_10725): DNA polymerase III subunit delta [K02340; EC 2.7.7.7]
  holB (CEQ32_03115): DNA polymerase III subunit delta' [K02341; EC 2.7.7.7]
  CEQ32_03480: 3'-5' exonuclease [K02342; EC 2.7.7.7]
  CEQ32_03975: DNA polymerase III subunit epsilon [K02342; EC 2.7.7.7]
  CEQ32_10340: DNA polymerase III subunit epsilon [K02342; EC 2.7.7.7]
  CEQ32_02180: DNA polymerase III subunit epsilon [K02342; EC 2.7.7.7]
  CEQ32_21995: DNA polymerase III subunit chi [K02339; EC 2.7.7.7]
  CEQ32_19120: primosomal protein N' [K04066; EC 5.6.2.4]
  CEQ32_19935: primosomal replication protein N [K02686]
  CEQ32_07150: prepilin peptidase [K04067]
